Organism: Pseudomonas prosekii. Proteins placed by automatic annotation (unreviewed entries).

Sub-pathway: (S)-allantoin from urate
Step 3 of 3: 2-oxo-4-hydroxy-4-carboxy-5-ureidoimidazoline decarboxylase (EC 4.1.1.97). Genes: uraD (CS078_20015, A0A3L8CGF9)
  5-hydroxy-2-oxo-4-ureido-2,5-dihydro-1H-imidazole-5-carboxylate + H(+) = (S)-allantoin + CO2 [RHEA:26301]

Pathway: urate degradation (purine metabolism) in Pseudomonas prosekii.
